AGORA2 Mogibacterium timidum ATCC 33093: Alanine and aspartate metabolism
Organism: Mogibacterium timidum ATCC 33093
5 reactions and 7 genes.
Reactions are grouped by the subsystem they have in other AGORA2 strains.

1. Alanine Racemase (ALAR), EC 5.1.1.1
   L-alanine <=> D-alanine  (cytoplasm)
   Genes: g.212219.CDS.188

2. D-alanine--D-alanine ligase (EC 6.3.2.4) (ALAALA)
   2 D-alanine + ATP => ADP + D-Alanyl-D-alanine + H+ + phosphate  (cytoplasm)

3. asparagine synthetase (ASNS2), EC 6.3.1.1
   L-aspartate + ATP + Ammonium => AMP + L-asparagine + H+ + Diphosphate  (cytoplasm)
   Genes: g.212219.CDS.373

4. L-Asparagine Amidohydrolase / Cyanoamino Acid Metabolism / Nitrogen Metabolism Ec:3.5.1.1 Ec:3.5.1.38 (r0127)
   L-asparagine + H2O => L-aspartate + Ammonium  (cytoplasm)
   Genes: g.212219.CDS.366

5. Aspartate Transaminase (ASPTA), EC 2.6.1.1
   2-Oxoglutarate + L-aspartate <=> L-glutamate + Oxaloacetate  (cytoplasm)
   Genes: g.212219.CDS.1485 or g.212219.CDS.1507 or g.212219.CDS.278 or g.212219.CDS.790